# Lysine degradation - Macrococcus bovicus
KEGG pathway mboc00310
Organism: Macrococcus bovicus (Prokaryotes > Bacteria > Bacilli > Macrococcus)
The steps and any description are KEGG's general ones. This genome's genes are matched to them by orthology.
Only part of this genome's gene assignments is listed here.
Class: Metabolism > Amino acid metabolism

## Reactions
* 5-Oxopentanoate <=> Glutarate. 5-Oxopentanoate + NAD+ + H2O <=> Glutarate + NADH + H+ (R02401, EC 1.2.1.20). Catalysed by succinate-semialdehyde dehydrogenase / glutarate-semialdehyde dehydrogenase: QSV55_01225.
* [Dihydrolipoyllysine-residue succinyltransferase] S-glutaryldihydrolipoyllysine => Glutaryl-CoA. Glutaryl-CoA + Enzyme N6-(dihydrolipoyl)lysine <=> CoA + [Dihydrolipoyllysine-residue succinyltransferase] S-glutaryldihydrolipoyllysine (R02571, EC 2.3.1.61). Catalysed by 2-oxoglutarate dehydrogenase E2 component (dihydrolipoamide succinyltransferase): odhB (QSV55_05790).
* Enzyme N6-(dihydrolipoyl)lysine => Enzyme N6-(lipoyl)lysine. Enzyme N6-(dihydrolipoyl)lysine + NAD+ <=> Enzyme N6-(lipoyl)lysine + NADH + H+ (R07618, EC 1.8.1.4). Catalysed by dihydrolipoyl dehydrogenase: lpdA (QSV55_00835), lpdA (QSV55_04305).
* D-Lysine <=> 6-Amino-2-oxohexanoate. D-Lysine + 2-Oxo acid <=> 6-Amino-2-oxohexanoate + D-Amino acid (R02851, EC 2.6.1.21). Catalysed by D-alanine transaminase: dat (QSV55_08000).
* 4-Trimethylammoniobutanal => 4-Trimethylammoniobutanoate. 4-Trimethylammoniobutanal + NAD+ + H2O <=> 4-Trimethylammoniobutanoate + NADH + H+ (R03283, EC 1.2.1.3). Catalysed by aldehyde dehydrogenase (NAD+): QSV55_04900.
